Organism: Manihot esculenta
Source: MapMan bin assignment (MapMan store resource 540)

Genes assigned to this bin (1):
- LOC110611411 (NADH dehydrogenase [ubiquinone] 1 alpha subcomplex assembly factor 2)

MapMan bin: Cellular respiration > oxidative phosphorylation > NADH dehydrogenase complex > assembly > assembly factor (NDUFAF2)
Identifier: 2.4.1.5.3
Parent bin: Cellular respiration > oxidative phosphorylation > NADH dehydrogenase complex > assembly
